Regulon: augustus_masked-scaffold02383-abinit-gene-0.6 targets (part 5 of 9)
Species: Castanea mollissima
Database: PlantRegMap

Genes with the motif in their promoter, continued:
g23380, maker-scaffold02878-augustus-gene-0.29, g42148, maker-scaffold01166-snap-gene-0.32, maker-scaffold06234-snap-gene-0.15, maker-scaffold07294-snap-gene-0.8, maker-scaffold01802-augustus-gene-0.20, g5405, g6816, maker-scaffold00386-augustus-gene-0.20, g20328, augustus_masked-scaffold10442-abinit-gene-0.0, g50432, g10346, g54441, g4505, augustus_masked-scaffold00210-abinit-gene-1.0, maker-scaffold01556-augustus-gene-0.16, g54130, maker-scaffold01111-augustus-gene-0.34, maker-scaffold11781-snap-gene-0.10, maker-scaffold00052-snap-gene-1.64, maker-scaffold01440-augustus-gene-0.31, g13968, g42910,
maker-scaffold03016-augustus-gene-0.16, maker-scaffold07102-snap-gene-0.16, maker-scaffold01575-snap-gene-0.25, augustus_masked-scaffold04809-abinit-gene-0.4, maker-scaffold07446-augustus-gene-0.8, maker-scaffold02504-snap-gene-0.25, g53854, maker-scaffold00145-augustus-gene-0.27, g38159, maker-scaffold00099-augustus-gene-1.27, g34171, g48529, maker-scaffold03425-snap-gene-0.21, g63069, g28192, g4953, g40300, maker-scaffold02725-snap-gene-0.28, maker-scaffold00124-snap-gene-1.30, g2516, g4174, g51168, g23201, g23001, g3736,
g46774, g32487, g21996, g16213, g5499, g67231, augustus_masked-scaffold00465-abinit-gene-0.12, maker-scaffold01197-snap-gene-0.46, maker-scaffold06082-snap-gene-0.17, g68285, snap_masked-scaffold02224-abinit-gene-0.10, maker-scaffold08878-augustus-gene-0.15, snap_masked-scaffold03613-abinit-gene-0.17, snap_masked-scaffold05341-abinit-gene-0.18, g30928, g12699, g34096, maker-scaffold00359-augustus-gene-0.33, g58235, g14709, snap_masked-scaffold02232-abinit-gene-0.15, g46170, g59543, g27393, g17437,
g31398, g27129, snap_masked-scaffold02611-abinit-gene-0.15, g48803, maker-scaffold01402-snap-gene-0.54, g57708, g60890, g26342, g19196, maker-scaffold09373-snap-gene-0.10, maker-scaffold00515-augustus-gene-1.3, g21486, g13357, maker-scaffold10493-augustus-gene-0.8, g1163, g14135, maker-scaffold00888-snap-gene-0.56, g36652, g13257, g61878, g52780, g40404, g42687, maker-scaffold21629-augustus-gene-0.3, g36188,
augustus_masked-scaffold02198-abinit-gene-0.2, augustus_masked-scaffold00474-abinit-gene-0.5, maker-scaffold16283-snap-gene-0.8, augustus_masked-scaffold11357-abinit-gene-0.0, g35687, g20495, g38054, maker-scaffold13159-snap-gene-0.8, maker-scaffold05923-snap-gene-0.19, maker-scaffold00102-augustus-gene-1.24, g58907, maker-scaffold01330-snap-gene-0.39, g22985, maker-scaffold04784-augustus-gene-0.14, g62709, g38601, augustus_masked-scaffold05524-abinit-gene-0.1, maker-scaffold03126-snap-gene-0.22, augustus_masked-scaffold00444-abinit-gene-1.1, g29336, g8791, g10514, augustus_masked-scaffold04962-abinit-gene-0.6, augustus_masked-scaffold08186-abinit-gene-0.1, maker-scaffold00899-augustus-gene-0.33,
g30358, g68994, g72514, augustus_masked-scaffold01288-abinit-gene-0.1, g23797, maker-scaffold00754-snap-gene-0.37, g39497, g28408, g5588, augustus_masked-scaffold01275-abinit-gene-0.15, maker-scaffold20063-augustus-gene-0.3, g67041, g31673, g55992, maker-scaffold01213-snap-gene-0.34, g62044, maker-scaffold05517-snap-gene-0.16, g79209, maker-scaffold01018-augustus-gene-0.42, g31853, augustus_masked-scaffold06039-abinit-gene-0.6, g51494, g106, maker-scaffold07960-augustus-gene-0.16, augustus_masked-scaffold02246-abinit-gene-0.6,
maker-scaffold06717-snap-gene-0.14, g8596, g48, maker-scaffold00188-augustus-gene-0.32, g22581, g26708, maker-scaffold04300-snap-gene-0.28, maker-scaffold34590-snap-gene-0.4, g30748, maker-scaffold00563-augustus-gene-0.20, g5956, g75132, maker-scaffold06104-snap-gene-0.16, g37224, g68606, g39698, g51827, g2041, g29831, augustus_masked-scaffold01718-abinit-gene-0.7, g18176, g30303, maker-scaffold19403-snap-gene-0.7, g29349, g9138,
augustus_masked-scaffold31799-abinit-gene-0.0, g63432, augustus_masked-scaffold02633-abinit-gene-0.5, maker-scaffold05546-snap-gene-0.10, maker-scaffold01937-augustus-gene-0.26, maker-scaffold12382-augustus-gene-0.4, maker-scaffold19713-augustus-gene-0.2, g44121, maker-scaffold14360-snap-gene-0.12, g59880, maker-scaffold26412-snap-gene-0.5, maker-scaffold20556-augustus-gene-0.4, g4533, augustus_masked-scaffold00001-abinit-gene-2.10, g69129, maker-scaffold00682-augustus-gene-0.36, g38364, maker-scaffold00182-snap-gene-1.35, g9743, g22788, g74500, snap_masked-scaffold10050-abinit-gene-0.3, g55300, g28852, g37044,
g5391, g57544, g39603, g17907, maker-scaffold02192-snap-gene-0.30, g7502, maker-scaffold07595-augustus-gene-0.11, g38319, augustus_masked-scaffold02643-abinit-gene-0.2, g51624, g3058, maker-scaffold06023-snap-gene-0.9, maker-scaffold00450-augustus-gene-1.15, maker-scaffold00572-augustus-gene-0.32, maker-scaffold00811-augustus-gene-0.40, g61812, g22454, g17702, g54760, augustus_masked-scaffold00118-abinit-gene-1.7, g14915, g34903, augustus_masked-scaffold11653-abinit-gene-0.1, g58096, g55734,
g24367, augustus_masked-scaffold02128-abinit-gene-0.0, g479, maker-scaffold16204-snap-gene-0.7, maker-scaffold16170-augustus-gene-0.4, g31542, augustus_masked-scaffold11547-abinit-gene-0.2, g41062, maker-scaffold01178-augustus-gene-0.34, g20593, g28938, maker-scaffold09415-snap-gene-0.16, g21876, g66093, g32715, g13990, g10781, maker-scaffold10841-snap-gene-0.5, g1834, maker-scaffold04163-snap-gene-0.27, g13800, maker-scaffold01032-snap-gene-0.32, g21960, g11464, maker-scaffold00730-snap-gene-0.37,
maker-scaffold13150-augustus-gene-0.3, g5290, g40469, g60274, maker-scaffold00033-snap-gene-2.11, g61330, maker-scaffold29467-augustus-gene-0.3, maker-scaffold05003-snap-gene-0.17, g48635, g3696, augustus_masked-scaffold00739-abinit-gene-0.20, g28890, g35473, augustus_masked-scaffold00134-abinit-gene-1.1, maker-scaffold13247-augustus-gene-0.8, g26408, g39153, g36075, g34810, g34151, g14297, maker-scaffold03830-augustus-gene-0.16, g15893, g54606, g46919,
g63536, g45582, g53949, augustus_masked-scaffold00870-abinit-gene-0.7, maker-scaffold06234-augustus-gene-0.13, g60413, maker-scaffold00593-snap-gene-0.51, maker-scaffold03741-augustus-gene-0.10, maker-scaffold04026-augustus-gene-0.13, g54149, g42427, g17483, augustus_masked-scaffold07987-abinit-gene-0.0, g50158, g21670, g65250, augustus_masked-scaffold00102-abinit-gene-1.2, maker-scaffold09125-augustus-gene-0.12, g7214, g2791, g33148, g60968, g58932, snap_masked-scaffold01193-abinit-gene-0.28, g15972,
maker-scaffold03683-snap-gene-0.28, maker-scaffold09569-snap-gene-0.16, g43121, g29311, maker-scaffold09983-snap-gene-0.12, maker-scaffold08756-augustus-gene-0.10, g7773, g45274, g24125, g38344, g53088, g53793, g2851, g11622, g19099, augustus_masked-scaffold00355-abinit-gene-0.3, g33949, g48215, g57050, g19019, g47131, g65479, g5503, g40975, g74190,
g1925, g29493, maker-scaffold00780-snap-gene-0.47, maker-scaffold39418-snap-gene-0.1, g45264, g20656, snap_masked-scaffold02645-abinit-gene-0.19, g7883, augustus_masked-scaffold11912-abinit-gene-0.0, g31426, g33809, augustus_masked-scaffold01539-abinit-gene-0.12, g70028, maker-scaffold01854-augustus-gene-0.27, g65034, snap_masked-scaffold01671-abinit-gene-0.12, g30620, g5398, g70842, augustus_masked-scaffold05120-abinit-gene-0.6, g49881, maker-scaffold06879-augustus-gene-0.5, g19893, g34488, g23109,
maker-scaffold17654-augustus-gene-0.3, g52791, maker-scaffold04876-snap-gene-0.26, g70450, g59436, g70957, g31347, maker-scaffold11271-snap-gene-0.24, g18917, g32109, augustus_masked-scaffold00844-abinit-gene-0.2, g11603, g24587, g58165, augustus_masked-scaffold02797-abinit-gene-0.0, maker-scaffold03702-augustus-gene-0.19, g20641, maker-scaffold00950-snap-gene-0.33, snap_masked-scaffold06381-abinit-gene-0.10, g30285, g42872, g10993, maker-scaffold04530-augustus-gene-0.14, g57814, maker-scaffold09865-augustus-gene-0.10,
g10406, maker-scaffold06369-augustus-gene-0.11, g2256, maker-scaffold09475-snap-gene-0.9, g18804, augustus_masked-scaffold01890-abinit-gene-0.12, g27807, augustus_masked-scaffold24330-abinit-gene-0.1, g63712, maker-scaffold25244-snap-gene-0.5, g50026, maker-scaffold01684-augustus-gene-0.32, g65318, g69779, maker-scaffold22684-snap-gene-0.6, maker-scaffold01594-snap-gene-0.23, maker-scaffold03267-snap-gene-0.19, g14203, maker-scaffold07968-snap-gene-0.11, g2290, g39641, maker-scaffold07466-augustus-gene-0.6, g58200, maker-scaffold15013-snap-gene-0.4, maker-scaffold03614-augustus-gene-0.19,
g26868, augustus_masked-scaffold02558-abinit-gene-0.5, augustus_masked-scaffold00257-abinit-gene-0.3, g15411, g62930, maker-scaffold01708-augustus-gene-0.18, augustus_masked-scaffold15220-abinit-gene-0.1, g26042, g9629, g16850, g27993, g44267, g4225, g7871, g49241, maker-scaffold01821-augustus-gene-0.22, g24062, g926, maker-scaffold07710-augustus-gene-0.11, maker-scaffold18048-augustus-gene-0.3, g65035, g12074, snap_masked-scaffold21053-abinit-gene-0.6, g18930, g61766,
augustus_masked-scaffold07482-abinit-gene-0.0, maker-scaffold22517-augustus-gene-0.6, g19642, g54880, g76913, augustus_masked-scaffold14886-abinit-gene-0.1, g67995, g48812, g15387, g29799, g46967, g6214, g54546, g35013, g18521, g74625, g13465, g14279, snap_masked-scaffold03740-abinit-gene-0.10, g27708, g65745, augustus_masked-scaffold09787-abinit-gene-0.0, augustus_masked-scaffold06301-abinit-gene-0.4, maker-scaffold09066-snap-gene-0.12, maker-scaffold02306-snap-gene-0.25,
augustus_masked-scaffold02429-abinit-gene-0.10, g10842, g15402, g19016, g25182, maker-scaffold03019-augustus-gene-0.15, augustus_masked-scaffold15646-abinit-gene-0.0, g51386, g21869, maker-scaffold01366-augustus-gene-0.25, augustus_masked-scaffold03130-abinit-gene-0.1, g16893, g65523, augustus_masked-scaffold20754-abinit-gene-0.0, g58744, g22883, augustus_masked-scaffold05865-abinit-gene-0.5, maker-scaffold12151-augustus-gene-0.2, g25593, g52908, g4752, maker-scaffold00310-augustus-gene-0.41, g42035, g49602, g36842,
g78894, g11124, g57565, g76650, maker-scaffold05193-snap-gene-0.24, g56575, g73794, g54991, augustus_masked-scaffold03563-abinit-gene-0.0, augustus_masked-scaffold32775-abinit-gene-0.0, maker-scaffold01633-augustus-gene-0.20, maker-scaffold07573-augustus-gene-0.13, maker-scaffold02812-snap-gene-0.33, g33962, g61279, snap_masked-scaffold03803-abinit-gene-0.14, g75651, g78251, g9196, augustus_masked-scaffold00824-abinit-gene-0.7, g11175, g38201, g68344, augustus_masked-scaffold01106-abinit-gene-0.7, g34334,
g46365, maker-scaffold00928-augustus-gene-0.33, g25075, g58510, g69304, maker-scaffold15053-augustus-gene-0.4, g161, g36629, g18738, augustus_masked-scaffold00443-abinit-gene-1.0, g25050, g70117, maker-scaffold00676-augustus-gene-0.36, g62425, maker-scaffold25405-augustus-gene-0.3, g6110, g24249, g23536, g18113, maker-scaffold09298-snap-gene-0.11, g6433, g12356, maker-scaffold20184-snap-gene-0.5, maker-scaffold01027-augustus-gene-0.43, g18040,
g35777, g52176, maker-scaffold10591-augustus-gene-0.10, g38658, g32393, g23677, g44447, maker-scaffold01619-augustus-gene-0.30, g63076, g70702, maker-scaffold26975-augustus-gene-0.2, augustus_masked-scaffold05093-abinit-gene-0.7, g52147, g37668, maker-scaffold16726-snap-gene-0.7, g72378, augustus_masked-scaffold21752-abinit-gene-0.0, g55468, maker-scaffold01226-augustus-gene-0.37, augustus_masked-scaffold33649-abinit-gene-0.0, augustus_masked-scaffold03425-abinit-gene-0.4, maker-scaffold00191-augustus-gene-1.26, g55168, maker-scaffold14675-snap-gene-0.6, snap_masked-scaffold00458-abinit-gene-0.19,
g25715, g43097, g36264, g27082, g36134, maker-scaffold03843-augustus-gene-0.16, g1143, g44039, augustus_masked-scaffold00490-abinit-gene-0.3, g6295, g27362, augustus_masked-scaffold01270-abinit-gene-0.7, g66747, g10650, maker-scaffold00044-snap-gene-0.47, augustus_masked-scaffold04812-abinit-gene-0.1, g35842, maker-scaffold14371-augustus-gene-0.7, g11389, g23272, g9905, g33417, g31399, maker-scaffold06503-snap-gene-0.17, g12437,
g60913, g34669, g66724, augustus_masked-scaffold16572-abinit-gene-0.2, g22588, g67477, g66634, g47591, g33514, maker-scaffold00988-snap-gene-0.41, g50074, g66257, g3755, g18985, maker-scaffold01661-augustus-gene-0.15, g46011, g63672, snap_masked-scaffold12396-abinit-gene-0.5, augustus_masked-scaffold10193-abinit-gene-0.1, maker-scaffold00043-augustus-gene-0.47, maker-scaffold02557-snap-gene-0.14, g59961, g52641, maker-scaffold10122-augustus-gene-0.2, g16825,
g26701, g65454, g48566, augustus_masked-scaffold00132-abinit-gene-0.12, g7838, g43218, maker-scaffold07419-snap-gene-0.22, g15924, maker-scaffold04055-augustus-gene-0.20, maker-scaffold04339-snap-gene-0.19, g1331, g73415, g52210, g25542, maker-scaffold10712-augustus-gene-0.5, maker-scaffold01472-augustus-gene-0.41, maker-scaffold08946-snap-gene-0.9, maker-scaffold00052-snap-gene-1.60, g56423, g55906, g44570, g55539, g58029, g16176, g66584,
g23235, g64243, g4865, g37845, snap_masked-scaffold03454-abinit-gene-0.14, g9922, g36754, maker-scaffold02918-snap-gene-0.41, g12201, g28837, g64344, g4577, g64872, g71163, g34647, g23732, g75184, maker-scaffold01814-augustus-gene-0.29, g51278, g18386, g62290, g28690, g55653, augustus_masked-scaffold07377-abinit-gene-0.2, maker-scaffold07032-augustus-gene-0.17,
g26431, g9838, maker-scaffold01727-augustus-gene-0.34, g64982, g15945, g56208, g28770, snap_masked-scaffold05200-abinit-gene-0.6, maker-scaffold02658-snap-gene-0.26, augustus_masked-scaffold07897-abinit-gene-0.2, g11483, g12605, g32811, g8097, g36768, g14815, maker-scaffold08411-augustus-gene-0.7, g62815, maker-scaffold05838-augustus-gene-0.3, maker-scaffold03007-snap-gene-0.23, g10979, g50200, g19697, g71435, g58302,
g6838, g11034, g4053, g62667, maker-scaffold00845-snap-gene-0.37, maker-scaffold05505-snap-gene-0.20, g16523, g19847, g26859, g60914, g44324, maker-scaffold01502-snap-gene-0.34, g69760, g30990, maker-scaffold01188-snap-gene-0.34, maker-scaffold00004-snap-gene-0.44, g63091, g48401, g42688, augustus_masked-scaffold13557-abinit-gene-0.2, maker-scaffold03104-augustus-gene-0.24, maker-scaffold04055-augustus-gene-0.18, g65185, g67785, g42475,
g13806, g4478, g19326, maker-scaffold35802-snap-gene-0.2, g20980, maker-scaffold01186-snap-gene-0.47, g32916, g38998, maker-scaffold16754-augustus-gene-0.6, g44529, g30592, g8857, g66075, g6404, g11625, g63183, g44006, g71312, g22365, augustus_masked-scaffold05530-abinit-gene-0.5, maker-scaffold14893-augustus-gene-0.6, g1484, g22972, g18776, g18349,
g38730, g65841, snap_masked-scaffold33890-abinit-gene-0.2, g21687, g55048, augustus_masked-scaffold02858-abinit-gene-0.1, g50248, g21441, maker-scaffold00138-augustus-gene-1.39, g54085, g66168, augustus_masked-scaffold03755-abinit-gene-0.2, g21068, g12671, g35405, g6238, maker-scaffold05348-snap-gene-0.12, maker-scaffold13720-snap-gene-0.3, g5496, g37509, g42636, maker-scaffold16360-snap-gene-0.6, g16158, g11884, g61053,
g43098, g11515, g13179, g27233, g3067, maker-scaffold03555-augustus-gene-0.16, augustus_masked-scaffold03013-abinit-gene-0.4, g44437, g30295, g8601, g21461, g38375, maker-scaffold05196-snap-gene-0.7, g32767, maker-scaffold22249-snap-gene-0.3, maker-scaffold00333-snap-gene-0.35, maker-scaffold06331-snap-gene-0.21, maker-scaffold01263-augustus-gene-0.28, augustus_masked-scaffold03793-abinit-gene-0.0, maker-scaffold09047-augustus-gene-0.2, maker-scaffold20726-augustus-gene-0.5, maker-scaffold06975-augustus-gene-0.10, g28990, g53282, g20909,
g28903, g60570, g19178, maker-scaffold05613-snap-gene-0.8, maker-scaffold01513-augustus-gene-0.30, g49939, maker-scaffold00479-augustus-gene-0.32, g49748, g20962, g40015, g67113, g61385, g58043, g46086, g66974, maker-scaffold00905-snap-gene-0.49, snap_masked-scaffold01051-abinit-gene-0.31, augustus_masked-scaffold03007-abinit-gene-0.8, g36387, g37954, g41307, g62181, maker-scaffold01945-snap-gene-0.34, g9883, augustus_masked-scaffold03056-abinit-gene-0.2,
g23102, g23307, g65887, g30360, g61383, g53908, maker-scaffold08073-snap-gene-0.17, maker-scaffold04298-snap-gene-0.20, maker-scaffold01033-snap-gene-0.30, g16189, g57243, maker-scaffold02051-augustus-gene-0.10, augustus_masked-scaffold09882-abinit-gene-0.1, g72666, maker-scaffold00094-snap-gene-1.46, g56873, g46110, g20251, g269, g57747, maker-scaffold00550-snap-gene-1.7, g17179, snap_masked-scaffold00217-abinit-gene-1.16, augustus_masked-scaffold04550-abinit-gene-0.6, g40772,
maker-scaffold09933-snap-gene-0.11, augustus_masked-scaffold02337-abinit-gene-0.5, augustus_masked-scaffold09931-abinit-gene-0.0, g28512, g39736, g58398, g53546, maker-scaffold03488-snap-gene-0.25, g31603, g1231, snap_masked-scaffold03506-abinit-gene-0.15, g51252, maker-scaffold03907-snap-gene-0.24, g29874, maker-scaffold00745-snap-gene-0.42, g58852, maker-scaffold12755-snap-gene-0.5, augustus_masked-scaffold02588-abinit-gene-0.3, maker-scaffold00968-augustus-gene-0.29, g10216, g39718, g36892, maker-scaffold01222-augustus-gene-0.37, g7803, g56116,
maker-scaffold07068-augustus-gene-0.13, g42361, maker-scaffold00152-snap-gene-1.25, maker-scaffold16945-augustus-gene-0.2, g47777, g11433, g7256, maker-scaffold17991-snap-gene-0.5, augustus_masked-scaffold40472-abinit-gene-0.0, g46680, maker-scaffold20232-augustus-gene-0.3, g29156, augustus_masked-scaffold17642-abinit-gene-0.0, g44189, g47644, maker-scaffold01147-snap-gene-0.31, g57787, g55016, maker-scaffold03523-augustus-gene-0.14, g22161, maker-scaffold11447-augustus-gene-0.9, maker-scaffold20897-snap-gene-0.3, g6455, maker-scaffold03491-snap-gene-0.27, g69701,
g77135, augustus_masked-scaffold16208-abinit-gene-0.0, augustus_masked-scaffold02217-abinit-gene-0.0, g55334, g43451, g66993, g59133, g60006, g16281, augustus_masked-scaffold01165-abinit-gene-0.2, g35380, augustus_masked-scaffold14169-abinit-gene-0.1, maker-scaffold00915-augustus-gene-0.27, g50735, maker-scaffold00070-snap-gene-1.53, g15460, g24417, g64158, augustus_masked-scaffold00403-abinit-gene-1.1, g4185, g69694, g59176, g40947, g5790, augustus_masked-scaffold00647-abinit-gene-0.8,
g33624, g28494, snap_masked-scaffold01434-abinit-gene-0.14, g9418, g10489, maker-scaffold01955-augustus-gene-0.27, g33068, g20551, augustus_masked-scaffold08375-abinit-gene-0.1, augustus_masked-scaffold05042-abinit-gene-0.1, g25368, maker-scaffold17541-snap-gene-0.4, maker-scaffold05232-snap-gene-0.20, maker-scaffold02345-augustus-gene-0.24, g41685, g40851, augustus_masked-scaffold02897-abinit-gene-0.5, g35230, maker-scaffold01228-snap-gene-0.68, g30605, maker-scaffold00206-snap-gene-0.52, g14927, g15534, snap_masked-scaffold00060-abinit-gene-0.18, g59418,
g3053, augustus_masked-scaffold15532-abinit-gene-0.1, g36233, g1673, g32816, g15303, g32676, maker-scaffold00044-augustus-gene-1.42, g12588, augustus_masked-scaffold00682-abinit-gene-0.13, g54138, g11419, g2001, g70740, g71856, g20517, g19617, maker-scaffold02131-snap-gene-0.28, g61280, g13263, g22292, g50473, maker-scaffold06906-snap-gene-0.18, g20768, g9079,
g42927, g11941, maker-scaffold02040-augustus-gene-0.14, g48032, augustus_masked-scaffold25475-abinit-gene-0.0, g47481, g25125, g17538, augustus_masked-scaffold06169-abinit-gene-0.4, g63258, augustus_masked-scaffold16047-abinit-gene-0.0, g22893, g61147, g71461, g3120, g56670, g16260, g37048, augustus_masked-scaffold27160-abinit-gene-0.0, augustus_masked-scaffold09769-abinit-gene-0.0, g58328, g10753, augustus_masked-scaffold09128-abinit-gene-0.0, g27723, g45650,
g17984, g23544, g72824, g8447, g41794, g58203, g52787, g15194, g31730, g28695, maker-scaffold00868-augustus-gene-0.28, maker-scaffold09831-snap-gene-0.9, g69310, g28281, g37370, g24082, g65609, g68002, maker-scaffold11272-snap-gene-0.6, maker-scaffold04832-snap-gene-0.20, g42011, maker-scaffold20920-snap-gene-0.7, g14632, g41922, g34606,
maker-scaffold12485-augustus-gene-0.4, g34556, g7892, maker-scaffold00973-augustus-gene-0.33, g13757, maker-scaffold06258-augustus-gene-0.11, maker-scaffold01008-augustus-gene-0.41, g31927, maker-scaffold05653-augustus-gene-0.21, g65271, g3500, g25838, g73276, g50207, maker-scaffold12416-augustus-gene-0.8, maker-scaffold00952-augustus-gene-0.49, g39397, g42514, g63914, g8206, g8636, maker-scaffold04317-snap-gene-0.17, g38704, g28562, maker-scaffold02535-snap-gene-0.24,
g47702, snap_masked-scaffold15132-abinit-gene-0.3, g1870, maker-scaffold00306-augustus-gene-1.14, g43797, augustus_masked-scaffold03196-abinit-gene-0.1, g30711, maker-scaffold04816-augustus-gene-0.20, g14869, maker-scaffold06494-snap-gene-0.9, g16326, g50652, g6688, g65906, maker-scaffold12638-augustus-gene-0.7, g45623, g58899, g17286, augustus_masked-scaffold00522-abinit-gene-0.6, g2174, g11396, maker-scaffold04219-augustus-gene-0.14, g38984, maker-scaffold00937-snap-gene-0.34, g9995,
maker-scaffold19225-snap-gene-0.7, g78197, maker-scaffold33575-augustus-gene-0.2, maker-scaffold01687-augustus-gene-0.22, g66088, g54176, g62214, g49020, g29933, g11333, maker-scaffold06481-augustus-gene-0.6, augustus_masked-scaffold07233-abinit-gene-0.0, maker-scaffold03338-augustus-gene-0.16, g48972, g60707, maker-scaffold06469-augustus-gene-0.10, g17001, g61039, maker-scaffold17003-augustus-gene-0.2, g7469, snap_masked-scaffold02766-abinit-gene-0.16, g19040, g59681, maker-scaffold01953-snap-gene-0.34, g18851,
maker-scaffold13710-snap-gene-0.12, g8429, maker-scaffold00995-augustus-gene-0.36, maker-scaffold01217-snap-gene-0.28, g40675, augustus_masked-scaffold04616-abinit-gene-0.2, g2880, g35386, augustus_masked-scaffold08260-abinit-gene-0.5, maker-scaffold00212-snap-gene-1.32, g29341, g20160, g57617, augustus_masked-scaffold15466-abinit-gene-0.0, g33267, maker-scaffold00249-snap-gene-1.20, maker-scaffold04975-snap-gene-0.14, g29859, g47623, g11104, g72282, maker-scaffold05458-augustus-gene-0.14, g35719, augustus_masked-scaffold01297-abinit-gene-0.8, g20670,
g62355, g15418, g37235, g37885, g23752, g39500, g11935, g43144, g1600, augustus_masked-scaffold01577-abinit-gene-0.6, g17520, g6923, maker-scaffold12368-snap-gene-0.5, g28946, g17452, maker-scaffold06028-augustus-gene-0.5, g2787, g21080, g21954, maker-scaffold00487-augustus-gene-0.31, g12390, maker-scaffold07797-snap-gene-0.9, maker-scaffold01073-snap-gene-0.35, g41194, g67465,
maker-scaffold14803-snap-gene-0.2, snap_masked-scaffold01319-abinit-gene-0.20, g57504, g38464, maker-scaffold21991-snap-gene-0.4, snap_masked-scaffold17622-abinit-gene-0.1, maker-scaffold01480-augustus-gene-0.30, g61844, g10438, g49865, g8105, g58453, g50914, g70731, g53094, maker-scaffold01425-snap-gene-0.55, g55138, snap_masked-scaffold23123-abinit-gene-0.2, g9524, maker-scaffold00052-augustus-gene-1.51, g5791, g58529, maker-scaffold17177-snap-gene-0.5, augustus_masked-scaffold01325-abinit-gene-0.9, g36913,
g57759, g17811, snap_masked-scaffold00008-abinit-gene-0.22, g5066, maker-scaffold00842-augustus-gene-0.24, g6784, g19345, maker-scaffold01122-snap-gene-0.46, g31825, g27583, maker-scaffold02675-snap-gene-0.18, maker-scaffold28069-augustus-gene-0.2, g74158, augustus_masked-scaffold05865-abinit-gene-0.1, g59814, g62423, g39278, g22017, g32278, g19390, g39962, g50398, g12373, augustus_masked-scaffold35728-abinit-gene-0.1, maker-scaffold03181-snap-gene-0.23,
augustus_masked-scaffold06072-abinit-gene-0.4, g50174, maker-scaffold01437-augustus-gene-0.26, g46453, g23654, maker-scaffold03579-augustus-gene-0.17, g13831, g23438, maker-scaffold02132-augustus-gene-0.23, maker-scaffold04476-snap-gene-0.19, g59683, g71450, g20055, g195, g40598, g31383, snap_masked-scaffold01791-abinit-gene-0.19, augustus_masked-scaffold05604-abinit-gene-0.1, maker-scaffold27184-snap-gene-0.2, g31227, snap_masked-scaffold02177-abinit-gene-0.9, g32337, snap_masked-scaffold18668-abinit-gene-0.1, g5132, g4552,
maker-scaffold00634-snap-gene-0.47, g57806, g53882, g27094, g46895, g32399, maker-scaffold01410-augustus-gene-0.37, g823, g17996, g54883, maker-scaffold00394-augustus-gene-0.33, augustus_masked-scaffold07082-abinit-gene-0.0, g28409, augustus_masked-scaffold11082-abinit-gene-0.0, g42950, g21564, maker-scaffold02639-snap-gene-0.15, maker-scaffold15191-snap-gene-0.4, g55175, g27686, g38282, g40886, g15488, augustus_masked-scaffold13132-abinit-gene-0.1, g19075,
g30533, g44998, maker-scaffold17735-snap-gene-0.7, g42780, g2178, g56913, g59183, g45051, g33645, g44207, g48185, g57517, snap_masked-scaffold02125-abinit-gene-0.15, g34687, maker-scaffold03197-snap-gene-0.25, maker-scaffold04176-snap-gene-0.24, g11990, g3835, maker-scaffold04652-augustus-gene-0.17, g69327, g32483, g49071, maker-scaffold07287-snap-gene-0.7, g35880, g56312,
maker-scaffold02822-augustus-gene-0.24, g39692, g5336, g20886, snap_masked-scaffold12685-abinit-gene-0.2, g27270, g61941, g66197, g14585, g62938, maker-scaffold15870-augustus-gene-0.6, g10370, g76916, maker-scaffold00952-augustus-gene-0.50, snap_masked-scaffold06547-abinit-gene-0.14, maker-scaffold16400-augustus-gene-0.2, snap_masked-scaffold29511-abinit-gene-0.2, snap_masked-scaffold00205-abinit-gene-1.9, g7808, g77102, snap_masked-scaffold03583-abinit-gene-0.23, maker-scaffold00933-augustus-gene-0.37, maker-scaffold14550-snap-gene-0.8, g41047, g8878
